Oxidoreductases: acting on iron-sulfur proteins as donors (EC 1.18) in the metabolic network seed_Seed190485_4 of Xanthomonas campestris pv. campestris (strain ATCC 33913 / DSM 3586 / NCPPB 528 / LMG 568 / P 25)

- Ferredoxin:NADP+ oxidoreductase (rxn05937): NADP(+) + a reduced ferredoxin [iron-sulfur] cluster <=> NADPH + an oxidized ferredoxin [iron-sulfur] cluster [cytoplasm]. Genes: peg.1517. EC 1.18.1.2
